# Taurine and hypotaurine metabolism - Alcaligenes ammonioxydans
KEGG pathway aamm00430
Organism: Alcaligenes ammonioxydans (Prokaryotes > Bacteria > Betaproteobacteria > Alcaligenes)
Derived from the reference map by orthology, which does not show that the pathway is active here.
Class: Metabolism > Metabolism of other amino acids

Phosphate acetyltransferase-acetate kinase pathway, acetyl-CoA => acetate (module M00579, complete in this genome)
1. Acetyl-CoA <=> Acetyl phosphate. Acetyl-CoA + Orthophosphate <=> CoA + Acetyl phosphate (R00230, EC 2.3.1.8). Catalysed by phosphate acetyltransferase: FE795_13655.
2. Acetyl phosphate <=> Acetate. ATP + Acetate <=> ADP + Acetyl phosphate (R00315, EC 2.7.2.1). Catalysed by acetate kinase: FE795_13650.

Further reactions
* L-Cysteate => Taurine. L-Cysteate <=> Taurine + CO2 (R01682, EC 4.1.1.15). Catalysed by glutamate decarboxylase: FE795_05660.
* Taurine => 5-L-Glutamyl-taurine. (5-L-Glutamyl)-peptide + Taurine <=> Peptide + 5-L-Glutamyl-taurine (R01687, EC 2.3.2.2). Catalysed by gamma-glutamyltranspeptidase / glutathione hydrolase: ggt (FE795_03490), FE795_04460, FE795_16510.
* 3-Sulfino-L-alanine => Hypotaurine. 3-Sulfino-L-alanine <=> Hypotaurine + CO2 (R02466, EC 4.1.1.15). Catalysed by glutamate decarboxylase: FE795_05660.

Modules complete in this genome
* Phosphate acetyltransferase-acetate kinase pathway, acetyl-CoA => acetate (M00579)
